Organism: Semnornis frantzii. Proteins placed by automatic annotation (unreviewed entries).

Member: cholesterol monooxygenase (side-chain-cleaving) (EC 1.14.15.6). Genes: Cyp11a1 (SEMFRA_R01567, A0A7L2IE77)
  6 reduced [adrenodoxin] + cholesterol + 3 O2 + 6 H(+) = 4-methylpentanal + pregnenolone + 6 oxidized [adrenodoxin] + 4 H2O [RHEA:35739]

Pathway: C21-steroid hormone metabolism (lipid metabolism) in Semnornis frantzii.
